Organism: Legionella feeleii. Proteins placed by automatic annotation (unreviewed entries).

Sub-pathway: L-glutamate and succinate from L-arginine
Step 2 of 5: N-succinylarginine dihydrolase (EC 3.5.3.23). Genes: astB (Lfee_0966, A0A0W0U2E0)
  N(2)-succinyl-L-arginine + 2 H2O + 2 H(+) = N(2)-succinyl-L-ornithine + 2 NH4(+) + CO2 [RHEA:19533]
Step 4 of 5: succinylglutamate-semialdehyde dehydrogenase (EC 1.2.1.71). Genes: astD (Lfee_0967, A0A0W0U1Z2)
  N-succinyl-L-glutamate 5-semialdehyde + NAD(+) + H2O = N-succinyl-L-glutamate + NADH + 2 H(+) [RHEA:10812]

Pathway: L-arginine degradation via AST pathway (amino-acid degradation) in Legionella feeleii.
